Etnppl
Organism: Mus musculus (translated from human by orthology)
Evidence: text mining, prediction, high-throughput screens or automatic expansion of pathway diagrams; not curated as such by hand
Identifier: Q8BWU8
Protein name: Ethanolamine-phosphate phospho-lyase

Text-mined or predicted regulation:
Transcription factors without a cited paper, each regulates transcription of Etnppl: Ctcf, Ets1, Foxa1, Gata3, Hnf4a, Runx1, Sox2, Stat1, Tfap2c [PAZAR, DoRothEA confidence D]